Steroid biosynthesis in Vibrio rumoiensis
Subsystem of 76258.3 (emmamglass/ProbioticsAndWomensHealth), a genome-scale metabolic model of Vibrio rumoiensis. It holds 4 reactions and 1 gene.
The model file names no subsystems; reactions are grouped by the subsystem or pathway that their identifiers have in BiGG, VMH, KEGG or MetaCyc, so a group may be only a fragment of its pathway.
The model names genes by KEGG entries, such as hch:HCH_01597. These are probably homologs, not this organism's own genes.

reaction | equation | compartment | EC | gene rule | PMID
rxn15679_c: 5alpha-cholest-7-en-3beta-ol, NAD(P)H:oxygen 5-oxidoreductase | Episterol + NADP ⇌ 5-Dehydroepisterol + NADPH + H+ | cytosol | 1.14.21.6 | hch:HCH_01597 | -
rxn33738_c: R07491 | Episterol ⇌ 2 H+ + 5-Dehydroepisterol | cytosol | 1.14.21.6, 1.3.3.- | hch:HCH_01597 | -
rxn07317_c: rxn07317 | delta7-Avenasterol ⇌ 5-Dehydroavenasterol + 2 H+ | cytosol | 1.14.21.6 | hch:HCH_01597 | -
rxn35629_c: Delta7-Sterol-C5(6)-Desaturase | Lathosterol + NADPH + O2 + H+ → Provitamin D3 + 2 H2O + NADP | cytosol | 1.14.21.6 | hch:HCH_01597 | -